Fatty acid biosynthesis in Mycobacteroides saopaulense
Subsystem of 1578165.6 (emmamglass/ProbioticsAndWomensHealth), a genome-scale metabolic model of Mycobacteroides saopaulense. It holds 44 reactions and 67 genes.
The model file names no subsystems; reactions are grouped by the subsystem or pathway that their identifiers have in BiGG, VMH, KEGG or MetaCyc, so a group may be only a fragment of its pathway.
The model names genes by KEGG entries, such as mhw:ACT01_05050. These are probably homologs, not this organism's own genes.

reaction | equation | compartment | EC | gene rule | PMID
rxn31257_c: (3R)-3-Hydroxypalmitoyl-[acyl-carrier-protein]:NADP+ oxidoreductase | R-3-hydroxypalmitoyl-acyl-carrierprotein- + NADP + 2 H+ <=> 3-oxohexadecanoyl-acp + NADPH | cytosol | 1.1.1.100, 2.3.1.85, 2.3.1.86 | mhw:ACT01_05050 or kal:KALB_2185 or hht:F506_02660 or msao:MYCSP_04000 or pms:KNP414_04772 or pzu:PHZ_c1118 or msao:MYCSP_05385 or roo:G5S37_26990 or ndk:I601_0570 or ddr:Deide_05550 or hhw:NCTC503_02153 or msao:MYCSP_12710 or msao:MYCSP_03430 or bfm:BP422_06270 or svc:STVA_45890 or msao:MYCSP_02560 or psab:PSAB_23140 or sacg:FDZ84_06455 or mste:MSTE_01176 or aba:Acid345_0265 or msao:MYCSP_06750 or bko:CKF48_18460 or msao:MYCSP_06985 or bts:Btus_3057 or fse:DI487_14915 or spdr:G6053_09570 or cgk:CGERO_08470 or pbj:VN24_06415 or psey:GU243_22070 or amd:AMED_4941 or hqi:H9L05_06265 or dwd:DSCW_59070 or msao:MYCSP_20765 | -
rxn31276_c: 3-oxoacyl-[acyl-carrier-protein] synthase | Myristoyl-ACP + Malonyl-acyl-carrierprotein- <=> CO2 + 3-oxohexadecanoyl-acp + ACP | cytosol | 2.3.1.179, 2.3.1.180, 2.3.1.41 | pfla:Pflav_056890 or msao:MYCSP_06750 or msm:MSMEG_1204 or cgk:CGERO_08470 or mtj:J112_20430 | -
rxn30156_c: FabD | H+ + Malonyl-CoA + ACP <=> Malonyl-acyl-carrierprotein- + CoA | cytosol | 2.3.1.39, 2.3.1.85, 2.3.1.86 | msal:DSM43276_01635 or msao:MYCSP_12650 or msao:MYCSP_06750 or nno:NONO_c04040 or cgk:CGERO_08470 | -
rxn38482_c: 3-oxo-hexanoyl-[acyl-carrier protein] synthase | Butyryl-ACP + Malonyl-acyl-carrierprotein- <=> CO2 + 3-Oxohexanoyl-[acp] + ACP | cytosol | 2.3.1.179, 2.3.1.180, 2.3.1.41 | pfla:Pflav_056890 or msao:MYCSP_06750 or msm:MSMEG_1204 or cgk:CGERO_08470 or mtj:J112_20430 | -
rxn38484_c: 3-Hydroxyhexanoyl-[Acyl-Carrier Protein] Reductase | D-3-Hydroxyhexanoyl-[acp] + NADP <=> 3-Oxohexanoyl-[acp] + NADPH | cytosol | 1.1.1.100, 2.3.1.85, 2.3.1.86 | mhw:ACT01_05050 or kal:KALB_2185 or hht:F506_02660 or msao:MYCSP_04000 or pms:KNP414_04772 or pzu:PHZ_c1118 or msao:MYCSP_05385 or roo:G5S37_26990 or ndk:I601_0570 or ddr:Deide_05550 or hhw:NCTC503_02153 or msao:MYCSP_12710 or msao:MYCSP_03430 or bfm:BP422_06270 or svc:STVA_45890 or msao:MYCSP_02560 or psab:PSAB_23140 or sacg:FDZ84_06455 or mste:MSTE_01176 or aba:Acid345_0265 or msao:MYCSP_06750 or bko:CKF48_18460 or msao:MYCSP_06985 or bts:Btus_3057 or fse:DI487_14915 or spdr:G6053_09570 or cgk:CGERO_08470 or pbj:VN24_06415 or psey:GU243_22070 or amd:AMED_4941 or hqi:H9L05_06265 or dwd:DSCW_59070 or msao:MYCSP_20765 | -
rxn38486_c: 3-oxo-decanoyl-[acyl-carrier protein] synthase | Octanoyl-ACP + Malonyl-acyl-carrierprotein- <=> CO2 + 3-oxodecanoyl-acp + ACP | cytosol | 2.3.1.179, 2.3.1.180, 2.3.1.41 | pfla:Pflav_056890 or msao:MYCSP_06750 or msm:MSMEG_1204 or cgk:CGERO_08470 or mtj:J112_20430 | -
rxn31255_c: (3R)-3-Hydroxydecanoyl-[acyl-carrier-protein]:NADP+ oxidoreductase | (R)-3-Hydroxydecanoyl-[acyl-carrier protein] + NADP <=> 3-oxodecanoyl-acp + NADPH + H+ | cytosol | 1.1.1.100, 2.3.1.85, 2.3.1.86 | mhw:ACT01_05050 or kal:KALB_2185 or hht:F506_02660 or msao:MYCSP_04000 or pms:KNP414_04772 or pzu:PHZ_c1118 or msao:MYCSP_05385 or roo:G5S37_26990 or ndk:I601_0570 or ddr:Deide_05550 or hhw:NCTC503_02153 or msao:MYCSP_12710 or msao:MYCSP_03430 or bfm:BP422_06270 or svc:STVA_45890 or msao:MYCSP_02560 or psab:PSAB_23140 or sacg:FDZ84_06455 or mste:MSTE_01176 or aba:Acid345_0265 or msao:MYCSP_06750 or bko:CKF48_18460 or msao:MYCSP_06985 or bts:Btus_3057 or fse:DI487_14915 or spdr:G6053_09570 or cgk:CGERO_08470 or pbj:VN24_06415 or psey:GU243_22070 or amd:AMED_4941 or hqi:H9L05_06265 or dwd:DSCW_59070 or msao:MYCSP_20765 | -
rxn38490_c: Beta-Ketoacyl-Acp Synthetase | Dodecanoyl-ACP + Malonyl-acyl-carrierprotein- <=> CO2 + 3-oxotetradecanoyl-acp + ACP | cytosol | 2.3.1.179, 2.3.1.180, 2.3.1.41 | pfla:Pflav_056890 or msao:MYCSP_06750 or msm:MSMEG_1204 or cgk:CGERO_08470 or mtj:J112_20430 | -
rxn38492_c: 3-Oxo-Meristoyl-[Acyl-Carrier Protein] Reductase | HMA + NADP <=> 3-oxotetradecanoyl-acp + NADPH | cytosol | 1.1.1.100, 2.3.1.85, 2.3.1.86 | mhw:ACT01_05050 or kal:KALB_2185 or hht:F506_02660 or msao:MYCSP_04000 or pms:KNP414_04772 or pzu:PHZ_c1118 or msao:MYCSP_05385 or roo:G5S37_26990 or ndk:I601_0570 or ddr:Deide_05550 or hhw:NCTC503_02153 or msao:MYCSP_12710 or msao:MYCSP_03430 or bfm:BP422_06270 or svc:STVA_45890 or msao:MYCSP_02560 or psab:PSAB_23140 or sacg:FDZ84_06455 or mste:MSTE_01176 or aba:Acid345_0265 or msao:MYCSP_06750 or bko:CKF48_18460 or msao:MYCSP_06985 or bts:Btus_3057 or fse:DI487_14915 or spdr:G6053_09570 or cgk:CGERO_08470 or pbj:VN24_06415 or psey:GU243_22070 or amd:AMED_4941 or hqi:H9L05_06265 or dwd:DSCW_59070 or msao:MYCSP_20765 | -
rxn38485_c: 3-oxo-octanoyl-[acyl-carrier protein] synthase | H+ + Hexanoyl-ACP + Malonyl-acyl-carrierprotein- <=> CO2 + 3-oxooctanoyl-acp + ACP | cytosol | 2.3.1.179, 2.3.1.180, 2.3.1.41 | pfla:Pflav_056890 or msao:MYCSP_06750 or msm:MSMEG_1204 or cgk:CGERO_08470 or mtj:J112_20430 | -
rxn31256_c: (3R)-3-Hydroxyoctanoyl-[acyl-carrier-protein]:NADP+ oxidoreductase | (R)-3-Hydroxyoctanoyl-[acyl-carrier protein] + NADP <=> 3-oxooctanoyl-acp + NADPH + H+ | cytosol | 1.1.1.100, 2.3.1.85, 2.3.1.86 | mhw:ACT01_05050 or kal:KALB_2185 or hht:F506_02660 or msao:MYCSP_04000 or pms:KNP414_04772 or pzu:PHZ_c1118 or msao:MYCSP_05385 or roo:G5S37_26990 or ndk:I601_0570 or ddr:Deide_05550 or hhw:NCTC503_02153 or msao:MYCSP_12710 or msao:MYCSP_03430 or bfm:BP422_06270 or svc:STVA_45890 or msao:MYCSP_02560 or psab:PSAB_23140 or sacg:FDZ84_06455 or mste:MSTE_01176 or aba:Acid345_0265 or msao:MYCSP_06750 or bko:CKF48_18460 or msao:MYCSP_06985 or bts:Btus_3057 or fse:DI487_14915 or spdr:G6053_09570 or cgk:CGERO_08470 or pbj:VN24_06415 or psey:GU243_22070 or amd:AMED_4941 or hqi:H9L05_06265 or dwd:DSCW_59070 or msao:MYCSP_20765 | -
rxn37965_c: Acetoacetyl-[Acyl-Carrier Protein] Synthase | Acetyl-ACP + Malonyl-acyl-carrierprotein- <=> CO2 + Acetoacetyl-ACP + ACP | cytosol | 2.3.1.179, 2.3.1.180, 2.3.1.41 | pfla:Pflav_056890 or msao:MYCSP_06750 or msm:MSMEG_1204 or cgk:CGERO_08470 or mtj:J112_20430 | -
rxn31254_c: (3R)-3-Hydroxybutanoyl-[acyl-carrier protein]:NADP+ oxidoreductase | (R)-3-Hydroxybutanoyl-[acyl-carrier protein] + NADP <=> Acetoacetyl-ACP + NADPH | cytosol | 1.1.1.100, 2.3.1.85, 2.3.1.86 | mhw:ACT01_05050 or kal:KALB_2185 or hht:F506_02660 or msao:MYCSP_04000 or pms:KNP414_04772 or pzu:PHZ_c1118 or msao:MYCSP_05385 or roo:G5S37_26990 or ndk:I601_0570 or ddr:Deide_05550 or hhw:NCTC503_02153 or msao:MYCSP_12710 or msao:MYCSP_03430 or bfm:BP422_06270 or svc:STVA_45890 or msao:MYCSP_02560 or psab:PSAB_23140 or sacg:FDZ84_06455 or mste:MSTE_01176 or aba:Acid345_0265 or msao:MYCSP_06750 or bko:CKF48_18460 or msao:MYCSP_06985 or bts:Btus_3057 or fse:DI487_14915 or spdr:G6053_09570 or cgk:CGERO_08470 or pbj:VN24_06415 or psey:GU243_22070 or amd:AMED_4941 or hqi:H9L05_06265 or dwd:DSCW_59070 or msao:MYCSP_20765 | -
rxn38487_c: 3-oxo-dodecanoyl-[acyl-carrier protein] synthase | Decanoyl-ACP + Malonyl-acyl-carrierprotein- <=> CO2 + 3-oxododecanoyl-acp + ACP | cytosol | 2.3.1.179, 2.3.1.180, 2.3.1.41 | pfla:Pflav_056890 or msao:MYCSP_06750 or msm:MSMEG_1204 or cgk:CGERO_08470 or mtj:J112_20430 | -
rxn38489_c: 3-Oxo-Dodecanoyl-[Acyl-Carrier Protein] Reductase | D-3-Hydroxydodecanoyl-[acp] + NADP <=> 3-oxododecanoyl-acp + NADPH | cytosol | 1.1.1.100, 2.3.1.85, 2.3.1.86 | mhw:ACT01_05050 or kal:KALB_2185 or hht:F506_02660 or msao:MYCSP_04000 or pms:KNP414_04772 or pzu:PHZ_c1118 or msao:MYCSP_05385 or roo:G5S37_26990 or ndk:I601_0570 or ddr:Deide_05550 or hhw:NCTC503_02153 or msao:MYCSP_12710 or msao:MYCSP_03430 or bfm:BP422_06270 or svc:STVA_45890 or msao:MYCSP_02560 or psab:PSAB_23140 or sacg:FDZ84_06455 or mste:MSTE_01176 or aba:Acid345_0265 or msao:MYCSP_06750 or bko:CKF48_18460 or msao:MYCSP_06985 or bts:Btus_3057 or fse:DI487_14915 or spdr:G6053_09570 or cgk:CGERO_08470 or pbj:VN24_06415 or psey:GU243_22070 or amd:AMED_4941 or hqi:H9L05_06265 or dwd:DSCW_59070 or msao:MYCSP_20765 | -
rxn30096_c: 3-Oxoacyl-[Acyl-Carrier-Protein] Synthase Homolog | H+ + hexadecanoyl-acp + Malonyl-acyl-carrierprotein- <=> 3-Oxostearoyl-[acp] + CO2 + ACP | cytosol | 2.3.1.-, 2.3.1.179, 2.3.1.41 | pfla:Pflav_056890 or msao:MYCSP_06750 or msm:MSMEG_1204 or cgk:CGERO_08470 or mtj:J112_20430 | -
rxn31225_c: 3-oxoacyl-[acyl-carrier-protein] synthase III, beta-ketoacyl-ACP synthase III / 3-ketoacyl-acyl carrier protein synthase III (KAS III) | Acetyl-CoA + ACP <=> CoA + Acetyl-ACP | cytosol | 2.3.1.179, 2.3.1.180, 2.3.1.38 | msao:MYCSP_06750 or cgk:CGERO_08470 | -
rxn34727_c: Fatty-Acyl-Acp Hydrolase (N-C8:0) | H2O + Octanoyl-ACP <=> octanoate + H+ + ACP | cytosol | 3.1.2.-, 3.1.2.14 | wso:WSWS_00089 | -
rxn34719_c: Fatty-Acyl-Acp Hydrolase (N-C10:0) | H2O + Decanoyl-ACP <=> Decanoate + H+ + ACP | cytosol | 3.1.2.-, 3.1.2.14 | wso:WSWS_00089 | -
rxn37968_c: 3.1.2.21-RXN | H2O + Dodecanoyl-ACP <=> ddca + H+ + ACP | cytosol | 3.1.2.14, 3.1.2.21 | wso:WSWS_00089 | -
rxn31328_c: Oleoyl-[Acyl-Carrier-Protein] Hydrolase | H2O + hexadecanoyl-acp <=> Palmitate + ACP | cytosol | 2.3.1.85, 3.1.2.14 | - | -
rxn37337_c: Acyl-Coenzyme A Ligase | Palmitate + ATP + CoA => Palmitoyl-CoA + PPi + AMP + H+ | cytosol | 6.2.1.3 | pcay:FRD00_02415 or salf:SMD44_04790 or bpa:BPP0649 or msao:MYCSP_08680 or pset:THL1_3625 or kal:KALB_7698 or rpb:RPB_4080 or bli:BL01325 or thef:E1B22_10310 or aoi:AORI_6599 or vpn:A21D_02482 or rme:Rmet_2525 or kal:KALB_7823 or nno:NONO_c38320 or fre:Franean1_2941 or msao:MYCSP_15775 or mpa:MAP_3601 or actw:F7P10_15010 or halm:FCF25_08255 or kur:ASO14_1651 | -
rxn38011_c: ACCOACr | ATP + Acetyl-CoA + H2CO3 => Malonyl-CoA + ADP + Phosphate + H+ | cytosol | 6.4.1.2 | msao:MYCSP_21135 or msao:MYCSP_08120 or msao:MYCSP_12640 or msao:MYCSP_16780 or msao:MYCSP_16395 | -
rxn31275_c: C-acyltransferase(decarboxylating, oxoacyl- and enoyl-reducing) | Myristoyl-ACP + NAD <=> (2E)-Tetradecenoyl-[acp] + NADH + 2 H+ | cytosol | 1.3.1.9, 2.3.1.86 | msao:MYCSP_18565 or caba:SBC2_30110 or msao:MYCSP_06750 or cgk:CGERO_08470 | -
rxn30116_c: C-acyltransferase(decarboxylating, oxoacyl- and enoyl-reducing and | NADP + Myristoyl-ACP <=> NADPH + 2 H+ + (2E)-Tetradecenoyl-[acp] | cytosol | 1.3.1.10, 2.3.1.85 | caba:SBC2_30110 | -
rxn31326_c: Fatty-Acid Synthase | HMA <=> H2O + (2E)-Tetradecenoyl-[acp] | cytosol | 2.3.1.85, 2.3.1.86, 4.2.1.59 | msao:MYCSP_06750 or cgk:CGERO_08470 | -
rxn31323_c: Fatty-Acid Synthase | (R)-3-Hydroxyoctanoyl-[acyl-carrier protein] <=> H2O + (2E)-Octenoyl-[acp] | cytosol | 2.3.1.85, 2.3.1.86, 4.2.1.58 | msao:MYCSP_06750 or cgk:CGERO_08470 | -
rxn25746_c: Trans Oct-2-Enoyl-[Acp] Reductase | Octanoyl-ACP + NAD <=> (2E)-Octenoyl-[acp] + NADH + H+ | cytosol | 1.3.1.9, 2.3.1.86 | msao:MYCSP_18565 or caba:SBC2_30110 or msao:MYCSP_06750 or cgk:CGERO_08470 | -
rxn34718_c: Enoyl-[Acyl-Carrier-Protein] Reductase (Nadph) (N-C8:0) | NADPH + H+ + (2E)-Octenoyl-[acp] <=> NADP + Octanoyl-ACP | cytosol | 1.3.1.10, 1.3.1.39, 2.3.1.85 | caba:SBC2_30110 | -
rxn31322_c: Fatty-Acid Synthase | D-3-Hydroxyhexanoyl-[acp] <=> H2O + (2E)-Hexenoyl-[acp] | cytosol | 2.3.1.85, 2.3.1.86, 4.2.1.58 | msao:MYCSP_06750 or cgk:CGERO_08470 | -
rxn25745_c: Trans Hex-2-Enoyl-[Acp]-Reductase | Hexanoyl-ACP + NAD <=> (2E)-Hexenoyl-[acp] + NADH + H+ | cytosol | 1.3.1.9, 2.3.1.86 | msao:MYCSP_18565 or caba:SBC2_30110 or msao:MYCSP_06750 or cgk:CGERO_08470 | -
rxn34717_c: Enoyl-[Acyl-Carrier-Protein] Reductase (Nadph) (N-C6:0) | NADPH + H+ + (2E)-Hexenoyl-[acp] <=> NADP + Hexanoyl-ACP | cytosol | 1.3.1.10, 1.3.1.39, 2.3.1.85 | caba:SBC2_30110 | -
rxn31327_c: Fatty-Acid Synthase | 2 H+ + R-3-hydroxypalmitoyl-acyl-carrierprotein- <=> H2O + (2E)-Hexadecenoyl-[acp] | cytosol | 2.3.1.85, 2.3.1.86, 4.2.1.61 | msao:MYCSP_06750 or cgk:CGERO_08470 | -
rxn31277_c: 2enoyl-acp reductase (c16:0) | hexadecanoyl-acp + NAD <=> (2E)-Hexadecenoyl-[acp] + NADH + H+ | cytosol | 1.3.1.9, 2.3.1.86 | msao:MYCSP_18565 or caba:SBC2_30110 or msao:MYCSP_06750 or cgk:CGERO_08470 | -
rxn31887_c: Hexadecanoyl-[Acyl-Carrier Protein:Malonyl-Coa | NADPH + H+ + (2E)-Hexadecenoyl-[acp] <=> NADP + hexadecanoyl-acp | cytosol | 1.3.1.10, 2.3.1.85 | caba:SBC2_30110 | -
rxn31324_c: Fatty-Acid Synthase | (R)-3-Hydroxydecanoyl-[acyl-carrier protein] <=> H2O + H+ + (2E)-Decenoyl-[acp] | cytosol | 2.3.1.85, 2.3.1.86, 4.2.1.58 | msao:MYCSP_06750 or cgk:CGERO_08470 | -
rxn31272_c: 2enoyl-acp reductase (c10:0) | Decanoyl-ACP + NAD <=> (2E)-Decenoyl-[acp] + NADH + 2 H+ | cytosol | 1.3.1.9, 2.3.1.86 | msao:MYCSP_18565 or caba:SBC2_30110 or msao:MYCSP_06750 or cgk:CGERO_08470 | -
rxn34709_c: Enoyl-[Acyl-Carrier-Protein] Reductase (Nadph) (N-C10:0) | NADPH + 2 H+ + (2E)-Decenoyl-[acp] <=> NADP + Decanoyl-ACP | cytosol | 1.3.1.10, 2.3.1.85 | caba:SBC2_30110 | -
rxn31321_c: Crotonoyl-[Acyl-Carrier-Protein] Hydratase | (R)-3-Hydroxybutanoyl-[acyl-carrier protein] <=> H2O + But-2-enoyl-[acyl-carrier protein] | cytosol | 4.2.1.58 | msao:MYCSP_06750 or cgk:CGERO_08470 | -
rxn31253_c: 2enoyl-acp reductase (c4:0) | Butyryl-ACP + NAD <=> But-2-enoyl-[acyl-carrier protein] + NADH + 2 H+ | cytosol | 1.3.1.9, 2.3.1.86 | msao:MYCSP_18565 or caba:SBC2_30110 or msao:MYCSP_06750 or cgk:CGERO_08470 | -
rxn34716_c: Enoyl-[Acyl-Carrier-Protein] Reductase (Nadph) (N-C4:0) | NADPH + 2 H+ + But-2-enoyl-[acyl-carrier protein] <=> NADP + Butyryl-ACP | cytosol | 1.3.1.10 | caba:SBC2_30110 | -
rxn31325_c: Fatty-Acid Synthase | D-3-Hydroxydodecanoyl-[acp] <=> H2O + (2E)-Dodecenoyl-[acp] | cytosol | 2.3.1.85, 2.3.1.86, 4.2.1.58 | msao:MYCSP_06750 or cgk:CGERO_08470 | -
rxn25749_c: Trans Dodec-2-Enoyl-[Acp] Reductase | Dodecanoyl-ACP + NAD <=> (2E)-Dodecenoyl-[acp] + NADH + 2 H+ | cytosol | 1.3.1.9, 2.3.1.86 | msao:MYCSP_18565 or caba:SBC2_30110 or msao:MYCSP_06750 or cgk:CGERO_08470 | -
rxn34710_c: Enoyl-[Acyl-Carrier-Protein] Reductase (Nadph) (N-C12:0) | NADPH + 2 H+ + (2E)-Dodecenoyl-[acp] <=> NADP + Dodecanoyl-ACP | cytosol | 1.3.1.10, 1.3.1.39, 2.3.1.85 | caba:SBC2_30110 | -